# Fatty acid biosynthesis - Buchnera aphidicola F009 (Myzus persicae)
KEGG pathway bapf00061
Organism: Buchnera aphidicola F009 (Myzus persicae) (Prokaryotes > Bacteria > Enterobacteria > Buchnera)
Genes are placed on KEGG's reference pathway by orthology. The organism may not use every step.
Class: Metabolism > Lipid metabolism

Fatty acid biosynthesis, elongation (module M00083, complete in this genome)
(1) Acetyl-[acyl-carrier protein] + Malonyl-[acyl-carrier protein] => Acetoacetyl-[acp]. Acetyl-[acyl-carrier protein] + Malonyl-[acyl-carrier protein] <=> Acetoacetyl-[acp] + CO2 + Acyl-carrier protein (R04355, EC 2.3.1.41). Catalysed by 3-oxoacyl-[acyl-carrier-protein] synthase I: fabb (BUMPF009_CDS00503).
(2) Acetoacetyl-[acp] <=> (3R)-3-Hydroxybutanoyl-[acyl-carrier protein]. (3R)-3-Hydroxybutanoyl-[acyl-carrier protein] + NADP+ <=> Acetoacetyl-[acp] + NADPH + H+ (R04533, EC 1.1.1.100). Catalysed by 3-oxoacyl-[acyl-carrier protein] reductase: fabg (BUMPF009_CDS00245).
(3) (3R)-3-Hydroxybutanoyl-[acyl-carrier protein] <=> But-2-enoyl-[acyl-carrier protein]. (3R)-3-Hydroxybutanoyl-[acyl-carrier protein] <=> But-2-enoyl-[acyl-carrier protein] + H2O (R04428, EC 4.2.1.59). Catalysed by 3-hydroxyacyl-[acyl-carrier-protein] dehydratase: yaet (BUMPF009_CDS00356).
(4) But-2-enoyl-[acyl-carrier protein] <=> Butyryl-[acp]. Butyryl-[acp] + NAD+ <=> But-2-enoyl-[acyl-carrier protein] + NADH + H+ (R04429, EC 1.3.1.9). Catalysed by enoyl-[acyl-carrier protein] reductase I: fabi (BUMPF009_CDS00331). Alternatively: Butyryl-[acp] + NADP+ <=> But-2-enoyl-[acyl-carrier protein] + NADPH + H+ (R04430, EC 1.3.1.10). Catalysed by enoyl-[acyl-carrier protein] reductase I: fabi.
(5) Butyryl-[acp] + Malonyl-[acyl-carrier protein] => 3-Oxohexanoyl-[acp]. Butyryl-[acp] + Malonyl-[acyl-carrier protein] <=> 3-Oxohexanoyl-[acp] + CO2 + Acyl-carrier protein (R04952, EC 2.3.1.41). Catalysed by 3-oxoacyl-[acyl-carrier-protein] synthase I: fabb.
(6) 3-Oxohexanoyl-[acp] <=> (3R)-3-Hydroxyhexanoyl-[acyl-carrier protein]. (3R)-3-Hydroxyhexanoyl-[acyl-carrier protein] + NADP+ <=> 3-Oxohexanoyl-[acp] + NADPH + H+ (R04953, EC 1.1.1.100). Catalysed by 3-oxoacyl-[acyl-carrier protein] reductase: fabg.
(7) (3R)-3-Hydroxyhexanoyl-[acyl-carrier protein] <=> trans-Hex-2-enoyl-[acp]. (3R)-3-Hydroxyhexanoyl-[acyl-carrier protein] <=> trans-Hex-2-enoyl-[acp] + H2O (R04954, EC 4.2.1.59). Catalysed by 3-hydroxyacyl-[acyl-carrier-protein] dehydratase: yaet.
(8) trans-Hex-2-enoyl-[acp] <=> Hexanoyl-[acp]. Hexanoyl-[acp] + NAD+ <=> trans-Hex-2-enoyl-[acp] + NADH + H+ (R04955, EC 1.3.1.9). Catalysed by enoyl-[acyl-carrier protein] reductase I: fabi. Alternatively: Hexanoyl-[acp] + NADP+ <=> trans-Hex-2-enoyl-[acp] + NADPH + H+ (R04956, EC 1.3.1.10). Catalysed by enoyl-[acyl-carrier protein] reductase I: fabi.
(9) Hexanoyl-[acp] + Malonyl-[acyl-carrier protein] => 3-Oxooctanoyl-[acp]. Hexanoyl-[acp] + Malonyl-[acyl-carrier protein] <=> 3-Oxooctanoyl-[acp] + CO2 + Acyl-carrier protein (R04957, EC 2.3.1.41). Catalysed by 3-oxoacyl-[acyl-carrier-protein] synthase I: fabb.
(10) 3-Oxooctanoyl-[acp] <=> (3R)-3-Hydroxyoctanoyl-[acyl-carrier protein]. (3R)-3-Hydroxyoctanoyl-[acyl-carrier protein] + NADP+ <=> 3-Oxooctanoyl-[acp] + NADPH + H+ (R04536, EC 1.1.1.100). Catalysed by 3-oxoacyl-[acyl-carrier protein] reductase: fabg.
(11) (3R)-3-Hydroxyoctanoyl-[acyl-carrier protein] <=> trans-Oct-2-enoyl-[acp]. (3R)-3-Hydroxyoctanoyl-[acyl-carrier protein] <=> trans-Oct-2-enoyl-[acp] + H2O (R04537, EC 4.2.1.59). Catalysed by 3-hydroxyacyl-[acyl-carrier-protein] dehydratase: yaet.
(12) trans-Oct-2-enoyl-[acp] <=> Octanoyl-[acp]. Octanoyl-[acp] + NAD+ <=> trans-Oct-2-enoyl-[acp] + NADH + H+ (R04958, EC 1.3.1.9). Catalysed by enoyl-[acyl-carrier protein] reductase I: fabi. Alternatively: Octanoyl-[acp] + NADP+ <=> trans-Oct-2-enoyl-[acp] + NADPH + H+ (R04959, EC 1.3.1.10). Catalysed by enoyl-[acyl-carrier protein] reductase I: fabi.
(13) Octanoyl-[acp] + Malonyl-[acyl-carrier protein] => 3-Oxodecanoyl-[acp]. Octanoyl-[acp] + Malonyl-[acyl-carrier protein] <=> 3-Oxodecanoyl-[acp] + CO2 + Acyl-carrier protein (R04960, EC 2.3.1.41). Catalysed by 3-oxoacyl-[acyl-carrier-protein] synthase I: fabb.
(14) 3-Oxodecanoyl-[acp] <=> (3R)-3-Hydroxydecanoyl-[acyl-carrier protein]. (3R)-3-Hydroxydecanoyl-[acyl-carrier protein] + NADP+ <=> 3-Oxodecanoyl-[acp] + NADPH (R04534, EC 1.1.1.100). Catalysed by 3-oxoacyl-[acyl-carrier protein] reductase: fabg.
(15) (3R)-3-Hydroxydecanoyl-[acyl-carrier protein] <=> trans-Dec-2-enoyl-[acp]. (3R)-3-Hydroxydecanoyl-[acyl-carrier protein] <=> trans-Dec-2-enoyl-[acp] + H2O (R04535, EC 4.2.1.59). Catalysed by 3-hydroxyacyl-[acyl-carrier-protein] dehydratase: yaet.
(16) trans-Dec-2-enoyl-[acp] <=> Decanoyl-[acp]. Decanoyl-[acp] + NAD+ <=> trans-Dec-2-enoyl-[acp] + NADH + H+ (R04961, EC 1.3.1.9). Catalysed by enoyl-[acyl-carrier protein] reductase I: fabi. Alternatively: Decanoyl-[acp] + NADP+ <=> trans-Dec-2-enoyl-[acp] + NADPH + H+ (R04962, EC 1.3.1.10). Catalysed by enoyl-[acyl-carrier protein] reductase I: fabi.
(17) Decanoyl-[acp] + Malonyl-[acyl-carrier protein] => 3-Oxododecanoyl-[acp]. Decanoyl-[acp] + Malonyl-[acyl-carrier protein] <=> 3-Oxododecanoyl-[acp] + CO2 + Acyl-carrier protein (R04963, EC 2.3.1.41). Catalysed by 3-oxoacyl-[acyl-carrier-protein] synthase I: fabb.
(18) 3-Oxododecanoyl-[acp] <=> (3R)-3-Hydroxydodecanoyl-[acyl-carrier protein]. (3R)-3-Hydroxydodecanoyl-[acyl-carrier protein] + NADP+ <=> 3-Oxododecanoyl-[acp] + NADPH + H+ (R04964, EC 1.1.1.100). Catalysed by 3-oxoacyl-[acyl-carrier protein] reductase: fabg.
(19) (3R)-3-Hydroxydodecanoyl-[acyl-carrier protein] <=> trans-Dodec-2-enoyl-[acp]. (3R)-3-Hydroxydodecanoyl-[acyl-carrier protein] <=> trans-Dodec-2-enoyl-[acp] + H2O (R04965, EC 4.2.1.59). Catalysed by 3-hydroxyacyl-[acyl-carrier-protein] dehydratase: yaet.
(20) trans-Dodec-2-enoyl-[acp] <=> Dodecanoyl-[acyl-carrier protein]. Dodecanoyl-[acyl-carrier protein] + NAD+ <=> trans-Dodec-2-enoyl-[acp] + NADH + H+ (R04724, EC 1.3.1.9). Catalysed by enoyl-[acyl-carrier protein] reductase I: fabi. Alternatively: Dodecanoyl-[acyl-carrier protein] + NADP+ <=> trans-Dodec-2-enoyl-[acp] + NADPH + H+ (R04725, EC 1.3.1.10). Catalysed by enoyl-[acyl-carrier protein] reductase I: fabi.
(21) Dodecanoyl-[acyl-carrier protein] + Malonyl-[acyl-carrier protein] => 3-Oxotetradecanoyl-[acp]. Dodecanoyl-[acyl-carrier protein] + Malonyl-[acyl-carrier protein] <=> 3-Oxotetradecanoyl-[acp] + CO2 + Acyl-carrier protein (R04726, EC 2.3.1.41). Catalysed by 3-oxoacyl-[acyl-carrier-protein] synthase I: fabb.
(22) 3-Oxotetradecanoyl-[acp] <=> (3R)-3-Hydroxytetradecanoyl-[acyl-carrier protein]. (3R)-3-Hydroxytetradecanoyl-[acyl-carrier protein] + NADP+ <=> 3-Oxotetradecanoyl-[acp] + NADPH + H+ (R04566, EC 1.1.1.100). Catalysed by 3-oxoacyl-[acyl-carrier protein] reductase: fabg.
(23) (3R)-3-Hydroxytetradecanoyl-[acyl-carrier protein] <=> trans-Tetradec-2-enoyl-[acp]. (3R)-3-Hydroxytetradecanoyl-[acyl-carrier protein] <=> trans-Tetradec-2-enoyl-[acp] + H2O (R04568, EC 4.2.1.59). Catalysed by 3-hydroxyacyl-[acyl-carrier-protein] dehydratase: yaet.
(24) trans-Tetradec-2-enoyl-[acp] <=> Tetradecanoyl-[acp]. Tetradecanoyl-[acp] + NAD+ <=> trans-Tetradec-2-enoyl-[acp] + NADH + H+ (R04966, EC 1.3.1.9). Catalysed by enoyl-[acyl-carrier protein] reductase I: fabi. Alternatively: Tetradecanoyl-[acp] + NADP+ <=> trans-Tetradec-2-enoyl-[acp] + NADPH + H+ (R04967, EC 1.3.1.10). Catalysed by enoyl-[acyl-carrier protein] reductase I: fabi.
(25) Tetradecanoyl-[acp] + Malonyl-[acyl-carrier protein] => 3-Oxohexadecanoyl-[acp]. Tetradecanoyl-[acp] + Malonyl-[acyl-carrier protein] <=> 3-Oxohexadecanoyl-[acp] + CO2 + Acyl-carrier protein (R04968, EC 2.3.1.41). Catalysed by 3-oxoacyl-[acyl-carrier-protein] synthase I: fabb.
(26) 3-Oxohexadecanoyl-[acp] <=> (3R)-3-Hydroxypalmitoyl-[acyl-carrier protein]. (3R)-3-Hydroxypalmitoyl-[acyl-carrier protein] + NADP+ <=> 3-Oxohexadecanoyl-[acp] + NADPH + H+ (R04543, EC 1.1.1.100). Catalysed by 3-oxoacyl-[acyl-carrier protein] reductase: fabg.
(27) (3R)-3-Hydroxypalmitoyl-[acyl-carrier protein] <=> trans-Hexadec-2-enoyl-[acp]. (3R)-3-Hydroxypalmitoyl-[acyl-carrier protein] <=> trans-Hexadec-2-enoyl-[acp] + H2O (R04544, EC 4.2.1.59). Catalysed by 3-hydroxyacyl-[acyl-carrier-protein] dehydratase: yaet.
(28) trans-Hexadec-2-enoyl-[acp] <=> Hexadecanoyl-[acp]. Hexadecanoyl-[acp] + NAD+ <=> trans-Hexadec-2-enoyl-[acp] + NADH + H+ (R04969, EC 1.3.1.9). Catalysed by enoyl-[acyl-carrier protein] reductase I: fabi. Alternatively: Hexadecanoyl-[acp] + NADP+ <=> trans-Hexadec-2-enoyl-[acp] + NADPH + H+ (R04970, EC 1.3.1.10). Catalysed by enoyl-[acyl-carrier protein] reductase I: fabi.

Further reactions
Malonyl-CoA => Malonyl-[acyl-carrier protein]. Malonyl-CoA + Acyl-carrier protein <=> CoA + Malonyl-[acyl-carrier protein] (R01626, EC 2.3.1.39). Catalysed by [acyl-carrier-protein] S-malonyltransferase: fabd (BUMPF009_CDS00246).
Acyl-[acyl-carrier protein] + Malonyl-[acyl-carrier protein] => 3-Oxoacyl-[acyl-carrier protein]. Acyl-[acyl-carrier protein] + Malonyl-[acyl-carrier protein] <=> 3-Oxoacyl-[acyl-carrier protein] + CO2 + Acyl-carrier protein (R02768, EC 2.3.1.41). Catalysed by 3-oxoacyl-[acyl-carrier-protein] synthase I: fabb.
3-Oxoacyl-[acyl-carrier protein] <=> (3R)-3-Hydroxyacyl-[acyl-carrier protein]. (3R)-3-Hydroxyacyl-[acyl-carrier protein] + NADP+ <=> 3-Oxoacyl-[acyl-carrier protein] + NADPH + H+ (R02767, EC 1.1.1.100). Catalysed by 3-oxoacyl-[acyl-carrier protein] reductase: fabg.
(3R)-3-Hydroxyacyl-[acyl-carrier protein] <=> trans-2,3-Dehydroacyl-[acyl-carrier protein]. (3R)-3-Hydroxyacyl-[acyl-carrier protein] <=> trans-2,3-Dehydroacyl-[acyl-carrier protein] + H2O (R10208, EC 4.2.1.59). Catalysed by 3-hydroxyacyl-[acyl-carrier-protein] dehydratase: yaet.
trans-2,3-Dehydroacyl-[acyl-carrier protein] <=> Acyl-[acyl-carrier protein]. Acyl-[acyl-carrier protein] + NAD+ <=> trans-2,3-Dehydroacyl-[acyl-carrier protein] + NADH + H+ (R01403, EC 1.3.1.9). Catalysed by enoyl-[acyl-carrier protein] reductase I: fabi.
trans-2,3-Dehydroacyl-[acyl-carrier protein] <=> Acyl-[acyl-carrier protein]. Acyl-[acyl-carrier protein] + NADP+ <=> trans-2,3-Dehydroacyl-[acyl-carrier protein] + NADPH + H+ (R01404, EC 1.3.1.10). Catalysed by enoyl-[acyl-carrier protein] reductase I: fabi.
Hexadecanoyl-[acp] + Malonyl-[acyl-carrier protein] => 3-Oxostearoyl-[acp]. Hexadecanoyl-[acp] + Malonyl-[acyl-carrier protein] <=> 3-Oxostearoyl-[acp] + Acyl-carrier protein + CO2 (R07762, EC 2.3.1.41). Catalysed by 3-oxoacyl-[acyl-carrier-protein] synthase I: fabb.
3-Oxostearoyl-[acp] <=> (3R)-3-Hydroxyoctadecanoyl-[acyl-carrier protein]. 3-Oxostearoyl-[acp] + NADPH + H+ <=> (3R)-3-Hydroxyoctadecanoyl-[acyl-carrier protein] + NADP+ (R07763, EC 1.1.1.100). Catalysed by 3-oxoacyl-[acyl-carrier protein] reductase: fabg.
(3R)-3-Hydroxyoctadecanoyl-[acyl-carrier protein] <=> (2E)-Octadecenoyl-[acp]. (3R)-3-Hydroxyoctadecanoyl-[acyl-carrier protein] <=> (2E)-Octadecenoyl-[acp] + H2O (R07764, EC 2.3.1.-, 4.2.1.-). Catalysed by 3-hydroxyacyl-[acyl-carrier-protein] dehydratase: yaet.
(2E)-Octadecenoyl-[acp] <=> Octadecanoyl-[acyl-carrier protein]. (2E)-Octadecenoyl-[acp] + NADH + H+ <=> Octadecanoyl-[acyl-carrier protein] + NAD+ (R07765, EC 1.3.1.9). Catalysed by enoyl-[acyl-carrier protein] reductase I: fabi.

Compounds on the reference map, across all species
Acetyl-CoA; Malonyl-CoA; Palmitoyl-CoA; Acyl-[acyl-carrier protein]; Acyl-carrier protein; Hexadecanoic acid; Malonate; Long-chain fatty acid; 3-Oxoacyl-[acyl-carrier protein]; trans-2,3-Dehydroacyl-[acyl-carrier protein]; (9Z)-Octadecenoic acid; Oleoyl-[acyl-carrier protein]; Malonyl-[acyl-carrier protein]; (3R)-3-Hydroxyacyl-[acyl-carrier protein]; Octadecanoic acid; Decanoic acid; Dodecanoic acid; Long-chain acyl-CoA; Acetyl-[acyl-carrier protein]; Octadecanoyl-[acyl-carrier protein]; cis-Dec-3-enoyl-[acp]; But-2-enoyl-[acyl-carrier protein]; (3R)-3-Hydroxybutanoyl-[acyl-carrier protein]; (3R)-3-Hydroxydecanoyl-[acyl-carrier protein]; (3R)-3-Hydroxyoctanoyl-[acyl-carrier protein]; (3R)-3-Hydroxypalmitoyl-[acyl-carrier protein]; (3R)-3-Hydroxytetradecanoyl-[acyl-carrier protein]; Dodecanoyl-[acyl-carrier protein]; Acetoacetyl-[acp]; Butyryl-[acp]; 3-Oxohexanoyl-[acp]; (3R)-3-Hydroxyhexanoyl-[acyl-carrier protein]; trans-Hex-2-enoyl-[acp]; Hexanoyl-[acp]; 3-Oxooctanoyl-[acp]; trans-Oct-2-enoyl-[acp]; Octanoyl-[acp]; 3-Oxodecanoyl-[acp]; trans-Dec-2-enoyl-[acp]; Decanoyl-[acp]; 3-Oxododecanoyl-[acp]; (3R)-3-Hydroxydodecanoyl-[acyl-carrier protein]; trans-Dodec-2-enoyl-[acp]; 3-Oxotetradecanoyl-[acp]; trans-Tetradec-2-enoyl-[acp]; Tetradecanoyl-[acp]; 3-Oxohexadecanoyl-[acp]; trans-Hexadec-2-enoyl-[acp]; Hexadecanoyl-[acp]; Octanoic acid; Tetradecanoic acid; (9Z)-Hexadecenoic acid; 3-Oxostearoyl-[acp]; (3R)-3-Hydroxyoctadecanoyl-[acyl-carrier protein]; (2E)-Octadecenoyl-[acp]; Hexadecenoyl-[acyl-carrier protein]; Long-chain acyl-[acyl-carrier protein]; n-7 Unsaturated acyl-[acyl-carrier protein]

Modules complete in this genome
Fatty acid biosynthesis, elongation (M00083)

Related pathways
Citrate cycle (TCA cycle); Pyruvate metabolism; Lipoic acid metabolism
